Coccomyxa subellipsoidea C-169: enzymatic reactions outside pathways, EC 2.6

Source: CsubellipsoideaCyc

Reactions:
- (3R)-3-hydroxy-2-oxo-4 phosphonooxybutanoate + L-glutamate <=> 4-phospho-hydroxy-L-threonine + 2-oxoglutarate (EC 2.6.1.52; PSERTRANSAMPYR-RXN)
   enzyme: phosphohydroxythreonine aminotransferase, encoded by 66577; evidence: computational
- L-methionine + 2-oxoglutaramate <=> 4-(methylthio)-2-oxobutanoate + L-glutamine (EC 2.6.1; RXN-15650)
   enzyme: 2-oxo-4-methylthiobutanoate-glutamine aminotransferase, encoded by 15889; evidence: computational
- glyoxylate + L-serine <=> hydroxypyruvate + glycine (EC 2.6.1.45; SERINE-GLYOXYLATE-AMINOTRANSFERASE-RXN)
   enzyme: serine:glyoxylate aminotransferase, encoded by 53254; evidence: computational
- pyruvate + L-serine <=> L-alanine + hydroxypyruvate (EC 2.6.1.51; SERINE--PYRUVATE-AMINOTRANSFERASE-RXN)
   enzyme: serine--pyruvate aminotransferase, encoded by 53254; evidence: computational
- 2-oxoglutarate + glycine <=> L-glutamate + glyoxylate (EC 2.6.1.4; GLYCINE-AMINOTRANSFERASE-RXN)
   enzyme: glycine transaminase, encoded by 53254, 26706; evidence: computational
- homotaurine + 2-oxoglutarate <=> 3-sulfopropanal + L-glutamate (EC 2.6.1; RXN-10822)
   enzyme: homotaurine:2-oxoglutarate aminotransferase, encoded by 53099; evidence: computational
- L-arogenate + oxaloacetate <=> prephenate + L-aspartate (EC 2.6.1.78; PREPHENATE-ASP-TRANSAMINE-RXN)
   enzyme: Aspartate--prephenate aminotransferase, encoded by 66020; evidence: computational
- L-ornithine + a 2-oxo carboxylate <=> a proteinogenic amino acid + L-glutamate-5-semialdehyde (EC 2.6.1.13; ORNITHINE--OXO-ACID-AMINOTRANSFERASE-RXN)
   enzyme: ornithine aminotransferase, encoded by 54590; evidence: computational
- 3-hydroxy-L-kynurenine + 2-oxoglutarate <=> 4-(2-amino-3-hydroxyphenyl)-2,4-dioxobutanoate + L-glutamate (EC 2.6.1.7; RXN-10721)
   enzyme: 3-hydroxy-L-kynurenine-oxoglutarate transaminase, encoded by 44586; evidence: computational
- L-2-aminoadipate + 2-oxoglutarate <=> L-glutamate + 2-oxoadipate (EC 2.6.1.39; 2-AMINOADIPATE-AMINOTRANSFERASE-RXN)
   enzyme: 2-aminoadipate-2-oxoglutarate aminotransferase, encoded by 44586; evidence: computational
- L-kynurenine + 2-oxoglutarate <=> L-glutamate + 4-(2-aminophenyl)-2,4-dioxobutanoate (EC 2.6.1.7; 2.6.1.7-RXN)
   enzyme: kynurenine-oxoglutarate transaminase, encoded by 44586; evidence: computational
- 2-oxoglutarate + D-alanine <=> D-glutamate + pyruvate (EC 2.6.1.21; D-ALANINE-AMINOTRANSFERASE-RXN)
   enzyme: D-amino-acid transaminase, encoded by 30869; evidence: computational
